EMBL GEMs Sphingorhabdus flavimaris SMR4y: Murein Recycling
Organism: Sphingorhabdus flavimaris SMR4y
27 reactions and 14 genes.
The model file names no subsystems; reactions are grouped by the subsystem or pathway that their identifiers have in BiGG, VMH, KEGG or MetaCyc, so a group may be only a fragment of its pathway.

reaction | equation | compartment | EC | gene rule | PMID
L-alanyl-gamma-glutamate epimerase | L-alanine-D-glutamate ⇌ L-alanine-L-glutamate | cytosol | 5.1.1.20 | WP_089134033.1 | -
L-alanyl-gamma-L-glutamate peptidase | L-alanine-L-glutamate + H2O → L-Alanine + L-Glutamate | cytosol | 3.4.13.18 | - | -
Murein D,D-endopeptidase (murein4px4px4p) (periplasm) | H2O + Three disacharide linked murein units (tetrapeptide crosslinked tetrapeptide (A2pm->D-ala) & tetrapeptide corsslinked tetrapeptide (A2pm->D-ala)) (middle of chain) → Three disacharide linked murein units (tetrapeptide crosslinked tetrapeptide (A2pm->D-ala), one uncrosslinked tetrapaptide) (middle of chain) | periplasm | - | - | -
Murein lytic transglycosylase (murein4px4p4p) (periplasm) | Three disacharide linked murein units (tetrapeptide crosslinked tetrapeptide (A2pm->D-ala), one uncrosslinked tetrapaptide) (middle of chain) → N-Acetyl-D-glucosamine(anhydrous)N-Acetylmuramyl-tetrapeptide + Two disacharide linked murein units, tetrapeptide corsslinked tetrapeptide (A2pm->D-ala) (middle of chain) | periplasm | - | WP_089132025.1 or WP_089132828.1 or WP_089133804.1 or WP_089134663.1 | -
N-Acetyl-D-glucosamine(anhydrous)N-Acetylmuramyl-tetrapeptide amidase (periplasm) | N-Acetyl-D-glucosamine(anhydrous)N-Acetylmuramyl-tetrapeptide + H2O → L-alanine-D-glutamate-meso-2,6-diaminoheptanedioate-D-alanine + N-Acetyl-D-glucosamine(anhydrous)N-Acetylmuramic acid | periplasm | - | WP_089132182.1 | -
Tetrapeptide (LalaDgluMdapDala) transport via ABC system (periplasm) | ATP [cytosol] + H2O [cytosol] + L-alanine-D-glutamate-meso-2,6-diaminoheptanedioate-D-alanine [periplasm] → L-alanine-D-glutamate-meso-2,6-diaminoheptanedioate-D-alanine [cytosol] + ADP [cytosol] + H+ [cytosol] + Phosphate [cytosol] | several | - | - | -
Tetrapeptide L,D-carboxypeptidase | L-alanine-D-glutamate-meso-2,6-diaminoheptanedioate-D-alanine + H2O → L-alanine-D-glutamate-meso-2,6-diaminoheptanedioate + D-Alanine | cytosol | - | - | -
UDP-N-acetylmuramate:L-alanyl-gamma-D-glutamyl-meso-diaminopimelate ligase | L-alanine-D-glutamate-meso-2,6-diaminoheptanedioate + ATP + UDP-N-acetylmuramate → ADP + H+ + Phosphate + UDP-N-acetylmuramoyl-L-alanyl-D-gamma-glutamyl-meso-2,6-diaminopimelate | cytosol | - | - | -
GlcNAc-anhMurNAc transport in via proton symport (periplasm) | N-Acetyl-D-glucosamine(anhydrous)N-Acetylmuramic acid [periplasm] + H+ [periplasm] → N-Acetyl-D-glucosamine(anhydrous)N-Acetylmuramic acid [cytosol] + H+ [cytosol] | several | - | WP_089134714.1 | -
N-Acetyl-D-glucosamine(anhydrous)N-Acetylmuramyl beta -1,4-N-acetylglucosaminidase | N-Acetyl-D-glucosamine(anhydrous)N-Acetylmuramic acid + H2O → N-Acetyl-D-glucosamine + 1,6-anhydrous-N-Acetylmuramate | cytosol | - | WP_089131774.1 | -
N-acetylglucosamine kinase | N-Acetyl-D-glucosamine + ATP → N-Acetyl-D-glucosamine 6-phosphate + ADP + H+ | cytosol | 2.7.1.59 | - | -
1,6-anhydrous-N-Acetylmuramate kinase | 1,6-anhydrous-N-Acetylmuramate + ATP + H2O → N-acetylmuramate 6-phosphate + ADP + H+ | cytosol | - | - | -
GlcNAc-anhMurNAc tetrapeptide transport in via proton symport (periplasm) | N-Acetyl-D-glucosamine(anhydrous)N-Acetylmuramyl-tetrapeptide [periplasm] + H+ [periplasm] → N-Acetyl-D-glucosamine(anhydrous)N-Acetylmuramyl-tetrapeptide [cytosol] + H+ [cytosol] | several | - | WP_089134714.1 | -
N-Acetyl-D-glucosamine(anhydrous)N-Acetylmuramyl-tetrapeptide amidase | N-Acetyl-D-glucosamine(anhydrous)N-Acetylmuramyl-tetrapeptide + H2O → L-alanine-D-glutamate-meso-2,6-diaminoheptanedioate-D-alanine + N-Acetyl-D-glucosamine(anhydrous)N-Acetylmuramic acid | cytosol | - | WP_089132468.1 | -
N-Acetyl-D-glucosamine(anhydrous)N-Acetylmuramyl-tetrapeptide beta -1,4-N-acetylglucosaminidase | N-Acetyl-D-glucosamine(anhydrous)N-Acetylmuramyl-tetrapeptide + H2O → N-Acetyl-D-glucosamine + 1,6-anhydrous-N-Acetylmuramyl-tetrapeptide | cytosol | - | WP_089131774.1 | -
Anhydrous-N-Acetylmuramyl-tetrapeptide amidase | 1,6-anhydrous-N-Acetylmuramyl-tetrapeptide + H2O → L-alanine-D-glutamate-meso-2,6-diaminoheptanedioate-D-alanine + 1,6-anhydrous-N-Acetylmuramate | cytosol | - | WP_089132468.1 | -
Murein D,D-endopeptidase (murein4px4p) (periplasm) | H2O + Two disacharide linked murein units, tetrapeptide corsslinked tetrapeptide (A2pm->D-ala) (middle of chain) → Two linked disacharide tetrapeptide murein units (uncrosslinked, middle of chain) | periplasm | - | - | -
Murein lytic transglycosylase (murein4p4p) (periplasm) | Two linked disacharide tetrapeptide murein units (uncrosslinked, middle of chain) → 2 N-Acetyl-D-glucosamine(anhydrous)N-Acetylmuramyl-tetrapeptide | periplasm | - | WP_089132025.1 or WP_089132828.1 or WP_089133804.1 or WP_089134663.1 | -
Murein L,D-endopeptidase (murein5px3p) (periplasm) | H2O + Two disacharide linked murein units, pentapeptide corsslinked tripeptide (A2pm->A2pm) (middle of chain) → Two linked disacharide pentapeptide and tripeptide murein units (uncrosslinked, middle of chain) | periplasm | - | WP_089132180.1 or WP_089133269.1 or WP_089133536.1 or WP_089134482.1 or WP_089134812.1 | -
Murein lytic transglycosylase (murein4p3p) (periplasm) | Two linked disacharide tetrapeptide and tripeptide murein units (uncrosslinked, middle of chain) → N-Acetyl-D-glucosamine(anhydrous)N-Acetylmuramyl-tripeptide + N-Acetyl-D-glucosamine(anhydrous)N-Acetylmuramyl-tetrapeptide | periplasm | - | WP_089132025.1 or WP_089132828.1 or WP_089133804.1 or WP_089134663.1 | -
N-Acetyl-D-glucosamine(anhydrous)N-Acetylmuramyl-tripeptide amidase (periplasm) | N-Acetyl-D-glucosamine(anhydrous)N-Acetylmuramyl-tripeptide + H2O → L-alanine-D-glutamate-meso-2,6-diaminoheptanedioate + N-Acetyl-D-glucosamine(anhydrous)N-Acetylmuramic acid | periplasm | - | WP_089132182.1 | -
Tripeptide (LalaDgluMdap) transport via ABC system (periplasm) | ATP [cytosol] + H2O [cytosol] + L-alanine-D-glutamate-meso-2,6-diaminoheptanedioate [periplasm] → L-alanine-D-glutamate-meso-2,6-diaminoheptanedioate [cytosol] + ADP [cytosol] + H+ [cytosol] + Phosphate [cytosol] | several | - | - | -
GlcNAc-anhMurNAc tripeptide transport in via proton symport (periplasm) | N-Acetyl-D-glucosamine(anhydrous)N-Acetylmuramyl-tripeptide [periplasm] + H+ [periplasm] → N-Acetyl-D-glucosamine(anhydrous)N-Acetylmuramyl-tripeptide [cytosol] + H+ [cytosol] | several | - | WP_089134714.1 | -
N-Acetyl-D-glucosamine(anhydrous)N-Acetylmuramyl-tripeptide amidase | N-Acetyl-D-glucosamine(anhydrous)N-Acetylmuramyl-tripeptide + H2O → L-alanine-D-glutamate-meso-2,6-diaminoheptanedioate + N-Acetyl-D-glucosamine(anhydrous)N-Acetylmuramic acid | cytosol | - | WP_089132468.1 | -
N-Acetyl-D-glucosamine(anhydrous)N-Acetylmuramyl-tripeptide beta -1,4-N-acetylglucosaminidase | N-Acetyl-D-glucosamine(anhydrous)N-Acetylmuramyl-tripeptide + H2O → N-Acetyl-D-glucosamine + 1,6-anhydrous-N-Acetylmuramyl-tripeptide | cytosol | - | WP_089131774.1 | -
Anhydrous-N-Acetylmuramyl-tripeptide amidase | 1,6-anhydrous-N-Acetylmuramyl-tripeptide + H2O → L-alanine-D-glutamate-meso-2,6-diaminoheptanedioate + 1,6-anhydrous-N-Acetylmuramate | cytosol | - | WP_089132468.1 | -
Murein lytic transglycosylase (murein3p3p) (periplasm) | Two linked disacharide tripeptide murein units (uncrosslinked, middle of chain) → 2 N-Acetyl-D-glucosamine(anhydrous)N-Acetylmuramyl-tripeptide | periplasm | - | WP_089132025.1 or WP_089132828.1 or WP_089133804.1 or WP_089134663.1 | -